One subsystem of EMBL GEMs Azospirillum thiophilum BV S, a genome-scale metabolic model of Azospirillum thiophilum BV S: 115 reactions and 19 genes.
The model file names no subsystems; reactions are grouped by the subsystem or pathway that their identifiers have in BiGG, VMH, KEGG or MetaCyc, so a group may be only a fragment of its pathway.

1. 2-acyl-glycerophospho-ethanolamine acyltransferase (n-C14:0)
   2-Acyl-sn-glycero-3-phosphoethanolamine (n-C14:0) + ATP + Tetradecanoate (n-C14:0) => AMP + Phosphatidylethanolamine (ditetradecanoyl, n-C14:0) + Diphosphate  (cytosol)

2. 2-acyl-glycerophospho-glycerol acyltransferase (n-C14:0)
   2-Acyl-sn-glycero-3-phosphoglycerol (n-C14:0) + ATP + Tetradecanoate (n-C14:0) => AMP + Phosphatidylglycerol (ditetradecanoyl, n-C14:0) + Diphosphate  (cytosol)

3. 2-acyl-glycerophospho-glycerol acyltransferase (n-C16:1)
   2-Acyl-sn-glycero-3-phosphoglycerol (n-C16:1) + ATP + Hexadecenoate (n-C16:1) => AMP + Phosphatidylglycerol (dihexadec-9-enoyl, n-C16:1) + Diphosphate  (cytosol)

4. Acyl-(acyl carrier protein):phosphate acyltransferase (C12:0)
   Dodecanoyl-ACP (n-C12:0ACP) + H+ + Phosphate => Acyl carrier protein + Dodecanoly-phosphate (n-C12:0)  (cytosol)
   Genes: WP_045580551.1 or (WP_014247969.1 and WP_045580551.1)

5. Acyl-phosphate:glycerol-3-phosphate acyltransferase (C12:0)
   Dodecanoly-phosphate (n-C12:0) + Glycerol 3-phosphate => 1-dodecanoyl-sn-glycerol 3-phosphate + H+ + Phosphate  (cytosol)
   Genes: WP_045582248.1

6. 1-tetradecanoyl-sn-glycerol 3-phosphate O-acyltransferase (n-C12:0), EC 2.3.1.51
   1-dodecanoyl-sn-glycerol 3-phosphate + Dodecanoyl-ACP (n-C12:0ACP) => Acyl carrier protein + 1,2-didodecanoyl-sn-glycerol 3-phosphate  (cytosol)
   Genes: WP_045581369.1

7. CDP-diacylglycerol synthetase (n-C12:0), EC 2.7.7.41
   CTP + H+ + 1,2-didodecanoyl-sn-glycerol 3-phosphate => CDP-1,2-didodecanoylglycerol + Diphosphate  (cytosol)
   Genes: WP_052709847.1

8. Phosphatidylglycerol synthase (n-C12:0), EC 2.7.8.5
   CDP-1,2-didodecanoylglycerol + Glycerol 3-phosphate => CMP + H+ + Phosphatidylglycerophosphate (didodecanoyl, n-C12:0)  (cytosol)
   Genes: WP_045580062.1 or WP_045582173.1

9. Phosphatidylglycerol phosphate phosphatase (n-C14:0), EC 3.1.3.27
   H2O + Phosphatidylglycerophosphate (didodecanoyl, n-C12:0) => Phosphatidylglycerol (didodecanoyl, n-C12:0) + Phosphate  (cytosol)

10. Phosphatidylserine syntase (n-C12:0), EC 2.7.8.8
   CDP-1,2-didodecanoylglycerol + L-Serine => CMP + H+ + Phosphatidylserine (didodecanoyl, n-C12:0)  (cytosol)

11. Phosphatidylserine decarboxylase (n-C12:0), EC 4.1.1.65
   H+ + Phosphatidylserine (didodecanoyl, n-C12:0) => CO2 + Phosphatidylethanolamine (didodecanoyl, n-C12:0)  (cytosol)

12. Phosphatidate phosphatase (n-C12:0)
   H2O + 1,2-didodecanoyl-sn-glycerol 3-phosphate => 1,2-Diacyl-sn-glycerol (didodecanoyl, n-C12:0) + Phosphate  (cytosol)

13. Diacylglycerol kinase (n-C12:0)
   1,2-Diacyl-sn-glycerol (didodecanoyl, n-C12:0) + ATP => ADP + H+ + 1,2-didodecanoyl-sn-glycerol 3-phosphate  (cytosol)
   Genes: WP_052710040.1

14. Acyl-(acyl carrier protein):phosphate acyltransferase (C14:0)
   H+ + Myristoyl-ACP (n-C14:0ACP) + Phosphate => Acyl carrier protein + Tetradecanoyl-phosphate (n-C14:0)  (cytosol)
   Genes: WP_045580551.1 or (WP_014247969.1 and WP_045580551.1)

15. Acyl-phosphate:glycerol-3-phosphate acyltransferase (C14:0)
   Glycerol 3-phosphate + Tetradecanoyl-phosphate (n-C14:0) => 1-tetradecanoyl-sn-glycerol 3-phosphate + H+ + Phosphate  (cytosol)
   Genes: WP_045582248.1

16. 1-tetradecanoyl-sn-glycerol 3-phosphate O-acyltransferase (n-C14:0), EC 2.3.1.51
   1-tetradecanoyl-sn-glycerol 3-phosphate + Myristoyl-ACP (n-C14:0ACP) => Acyl carrier protein + 1,2-ditetradecanoyl-sn-glycerol 3-phosphate  (cytosol)
   Genes: WP_045581369.1

17. CDP-diacylglycerol synthetase (n-C14:0), EC 2.7.7.41
   CTP + H+ + 1,2-ditetradecanoyl-sn-glycerol 3-phosphate => CDP-1,2-ditetradecanoylglycerol + Diphosphate  (cytosol)
   Genes: WP_052709847.1

18. Phosphatidylglycerol synthase (n-C14:0)
   CDP-1,2-ditetradecanoylglycerol + Glycerol 3-phosphate => CMP + H+ + Phosphatidylglycerophosphate (ditetradecanoyl, n-C14:0)  (cytosol)
   Genes: WP_045580062.1 or WP_045582173.1

19. Acyl-(acyl carrier protein):phosphate acyltransferase (C14:1)
   H+ + Phosphate + Cis-tetradec-7-enoyl-[acyl-carrier protein] (n-C14:1) => Acyl carrier protein + Tetradecanoyl-phosphate (n-C14:1)  (cytosol)
   Genes: WP_045580551.1 or (WP_014247969.1 and WP_045580551.1)

20. Acyl-phosphate:glycerol-3-phosphate acyltransferase (C14:1)
   Glycerol 3-phosphate + Tetradecanoyl-phosphate (n-C14:1) => 1-tetradec-7-enoyl-sn-glycerol 3-phosphate + H+ + Phosphate  (cytosol)
   Genes: WP_045582248.1

21. 1-tetradec-7-enoyl-sn-glycerol 3-phosphate O-acyltransferase (n-C14:1), EC 2.3.1.51
   1-tetradec-7-enoyl-sn-glycerol 3-phosphate + Cis-tetradec-7-enoyl-[acyl-carrier protein] (n-C14:1) => Acyl carrier protein + 1,2-ditetradec-7-enoyl-sn-glycerol 3-phosphate  (cytosol)
   Genes: WP_045581369.1

22. CDP-diacylglycerol synthetase (n-C14:1), EC 2.7.7.41
   CTP + H+ + 1,2-ditetradec-7-enoyl-sn-glycerol 3-phosphate => CDP-1,2-ditetradec-7-enoylglycerol + Diphosphate  (cytosol)
   Genes: WP_052709847.1

23. Phosphatidylglycerol synthase (n-C14:1)
   CDP-1,2-ditetradec-7-enoylglycerol + Glycerol 3-phosphate => CMP + H+ + Phosphatidylglycerophosphate (ditetradec-7-enoyl, n-C14:1)  (cytosol)
   Genes: WP_045580062.1 or WP_045582173.1

24. Phosphatidylglycerol phosphate phosphatase (n-C14:1)
   H2O + Phosphatidylglycerophosphate (ditetradec-7-enoyl, n-C14:1) => Phosphatidylglycerol (ditetradec-7-enoyl, n-C14:1) + Phosphate  (cytosol)

25. Phosphatidate phosphatase (n-C14:1)
   H2O + 1,2-ditetradec-7-enoyl-sn-glycerol 3-phosphate => 1,2-Diacyl-sn-glycerol (ditetradec-7-enoyl, n-C14:1) + Phosphate  (cytosol)

26. Diacylglycerol kinase (n-C14:1)
   1,2-Diacyl-sn-glycerol (ditetradec-7-enoyl, n-C14:1) + ATP => ADP + H+ + 1,2-ditetradec-7-enoyl-sn-glycerol 3-phosphate  (cytosol)
   Genes: WP_052710040.1

27. Acyl-(acyl carrier protein):phosphate acyltransferase (C16:0)
   H+ + Palmitoyl-ACP (n-C16:0ACP) + Phosphate => Acyl carrier protein + Hexadecanoyl-phosphate (n-C16:0)  (cytosol)
   Genes: WP_045580551.1 or (WP_014247969.1 and WP_045580551.1)

28. Acyl-phosphate:glycerol-3-phosphate acyltransferase (C16:0)
   Glycerol 3-phosphate + Hexadecanoyl-phosphate (n-C16:0) => 1-hexadecanoyl-sn-glycerol 3-phosphate + H+ + Phosphate  (cytosol)
   Genes: WP_045582248.1

29. 1-hexadecanoyl-sn-glycerol 3-phosphate O-acyltransferase (n-C16:0), EC 2.3.1.51
   1-hexadecanoyl-sn-glycerol 3-phosphate + Palmitoyl-ACP (n-C16:0ACP) => Acyl carrier protein + 1,2-dihexadecanoyl-sn-glycerol 3-phosphate  (cytosol)
   Genes: WP_045581369.1 or WP_045582458.1

30. CDP-diacylglycerol synthetase (n-C16:0), EC 2.7.7.41
   CTP + H+ + 1,2-dihexadecanoyl-sn-glycerol 3-phosphate => CDP-1,2-dihexadecanoylglycerol + Diphosphate  (cytosol)
   Genes: WP_052709847.1

31. Phosphatidylglycerol synthase (n-C16:0), EC 2.7.8.5
   CDP-1,2-dihexadecanoylglycerol + Glycerol 3-phosphate => CMP + H+ + Phosphatidylglycerophosphate (dihexadecanoyl, n-C16:0)  (cytosol)
   Genes: WP_045580062.1 or WP_045582173.1

32. Phosphatidylserine syntase (n-C16:0), EC 2.7.8.8
   CDP-1,2-dihexadecanoylglycerol + L-Serine => CMP + H+ + Phosphatidylserine (dihexadecanoyl, n-C16:0)  (cytosol)
   Genes: WP_052709899.1

33. Phosphatidylserine decarboxylase (n-C16:0), EC 4.1.1.65
   H+ + Phosphatidylserine (dihexadecanoyl, n-C16:0) => CO2 + Phosphatidylethanolamine (dihexadecanoyl, n-C16:0)  (cytosol)
   Genes: WP_045580719.1

34. Acyl-(acyl carrier protein):phosphate acyltransferase (C16:1)
   H+ + Cis-hexadec-9-enoyl-[acyl-carrier protein] (n-C16:1) + Phosphate => Acyl carrier protein + Hexadecanoyl-phosphate (n-C16:1)  (cytosol)
   Genes: WP_045580551.1 or (WP_014247969.1 and WP_045580551.1)

35. Acyl-phosphate:glycerol-3-phosphate acyltransferase (C16:1)
   Glycerol 3-phosphate + Hexadecanoyl-phosphate (n-C16:1) => 1-hexadec-9-enoyl-sn-glycerol 3-phosphate + H+ + Phosphate  (cytosol)
   Genes: WP_045582248.1

36. 1-hexadec-7-enoyl-sn-glycerol 3-phosphate O-acyltransferase (n-C16:1), EC 2.3.1.51
   1-hexadec-9-enoyl-sn-glycerol 3-phosphate + Cis-hexadec-9-enoyl-[acyl-carrier protein] (n-C16:1) => Acyl carrier protein + 1,2-dihexadec-9-enoyl-sn-glycerol 3-phosphate  (cytosol)
   Genes: WP_045581369.1

37. CDP-diacylglycerol synthetase (n-C16:1), EC 2.7.7.41
   CTP + H+ + 1,2-dihexadec-9-enoyl-sn-glycerol 3-phosphate => CDP-1,2-dihexadec-9-enoylglycerol + Diphosphate  (cytosol)
   Genes: WP_052709847.1

38. Phosphatidylglycerol synthase (n-C16:1), EC 2.7.8.5
   CDP-1,2-dihexadec-9-enoylglycerol + Glycerol 3-phosphate => CMP + H+ + Phosphatidylglycerophosphate (dihexadec-9-enoyl, n-C16:1)  (cytosol)
   Genes: WP_045580062.1 or WP_045582173.1

39. Phosphatidylserine syntase (n-C16:1), EC 2.7.8.8
   CDP-1,2-dihexadec-9-enoylglycerol + L-Serine => CMP + H+ + Phosphatidylserine (dihexadec-9-enoyl, n-C16:1)  (cytosol)

40. Phosphatidylserine decarboxylase (n-C16:1), EC 4.1.1.65
   H+ + Phosphatidylserine (dihexadec-9-enoyl, n-C16:1) => CO2 + Phosphatidylethanolamine (dihexadec-9enoyl, n-C16:1)  (cytosol)

41. Acyl-(acyl carrier protein):phosphate acyltransferase (C18:0)
   H+ + Octadecanoyl-ACP (n-C18:0ACP) + Phosphate => Acyl carrier protein + Octadecanoyl-phosphate (n-C18:0)  (cytosol)
   Genes: WP_045580551.1 or (WP_014247969.1 and WP_045580551.1)

42. Acyl-phosphate:glycerol-3-phosphate acyltransferase (C18:0)
   Glycerol 3-phosphate + Octadecanoyl-phosphate (n-C18:0) => 1-octadecanoyl-sn-glycerol 3-phosphate + H+ + Phosphate  (cytosol)
   Genes: WP_045582248.1

43. 1-octadecanoyl-sn-glycerol 3-phosphate O-acyltransferase (n-C18:0), EC 2.3.1.51
   1-octadecanoyl-sn-glycerol 3-phosphate + Octadecanoyl-ACP (n-C18:0ACP) => Acyl carrier protein + 1,2-dioctadecanoyl-sn-glycerol 3-phosphate  (cytosol)
   Genes: WP_045581369.1

44. CDP-diacylglycerol synthetase (n-C18:0), EC 2.7.7.41
   CTP + H+ + 1,2-dioctadecanoyl-sn-glycerol 3-phosphate => CDP-1,2-dioctadecanoylglycerol + Diphosphate  (cytosol)
   Genes: WP_052709847.1

45. Phosphatidylglycerol synthase (n-C18:0), EC 2.7.8.5
   CDP-1,2-dioctadecanoylglycerol + Glycerol 3-phosphate => CMP + H+ + Phosphatidylglycerophosphate (dioctadecanoyl, n-C18:0)  (cytosol)
   Genes: WP_045580062.1 or WP_045582173.1

46. Phosphatidylserine syntase (n-C18:0), EC 2.7.8.8
   CDP-1,2-dioctadecanoylglycerol + L-Serine => CMP + H+ + Phosphatidylserine (dioctadecanoyl, n-C18:0)  (cytosol)
   Genes: WP_052709899.1

47. Phosphatidylserine decarboxylase (n-C18:0), EC 4.1.1.65
   H+ + Phosphatidylserine (dioctadecanoyl, n-C18:0) => CO2 + Phosphatidylethanolamine (dioctadecanoyl, n-C18:0)  (cytosol)
   Genes: WP_045580719.1

48. Acyl-(acyl carrier protein):phosphate acyltransferase (C18:1)
   H+ + Cis-octadec-11-enoyl-[acyl-carrier protein] (n-C18:1) + Phosphate => Acyl carrier protein + Octadecanoyl-phosphate (n-C18:1)  (cytosol)
   Genes: WP_045580551.1 or (WP_014247969.1 and WP_045580551.1)

49. Acyl-phosphate:glycerol-3-phosphate acyltransferase (C18:1)
   Glycerol 3-phosphate + Octadecanoyl-phosphate (n-C18:1) => 1-octadec-11-enoyl-sn-glycerol 3-phosphate + H+ + Phosphate  (cytosol)
   Genes: WP_045582248.1

50. 1-octadec-7-enoyl-sn-glycerol 3-phosphate O-acyltransferase (n-C18:1), EC 2.3.1.51
   1-octadec-11-enoyl-sn-glycerol 3-phosphate + Cis-octadec-11-enoyl-[acyl-carrier protein] (n-C18:1) => Acyl carrier protein + 1,2-dioctadec-11-enoyl-sn-glycerol 3-phosphate  (cytosol)
   Genes: WP_045581369.1

51. CDP-diacylglycerol synthetase (n-C18:1), EC 2.7.7.41
   CTP + H+ + 1,2-dioctadec-11-enoyl-sn-glycerol 3-phosphate => CDP-1,2-dioctadec-11-enoylglycerol + Diphosphate  (cytosol)
   Genes: WP_052709847.1

52. Phosphatidylglycerol synthase (n-C18:1), EC 2.7.8.5
   CDP-1,2-dioctadec-11-enoylglycerol + Glycerol 3-phosphate => CMP + H+ + Phosphatidylglycerophosphate (dioctadec-11-enoyl, n-C18:1)  (cytosol)
   Genes: WP_045580062.1 or WP_045582173.1

53. Phosphatidylglycerol phosphate phosphatase (n-C18:1), EC 3.1.3.27
   H2O + Phosphatidylglycerophosphate (dioctadec-11-enoyl, n-C18:1) => Phosphatidylglycerol (dioctadec-11-enoyl, n-C18:1) + Phosphate  (cytosol)

54. Phosphatidylserine syntase (n-C18:1), EC 2.7.8.8
   CDP-1,2-dioctadec-11-enoylglycerol + L-Serine => CMP + H+ + Phosphatidylserine (dioctadec-11-enoyl, n-C18:1)  (cytosol)

55. Phosphatidylserine decarboxylase (n-C18:1), EC 4.1.1.65
   H+ + Phosphatidylserine (dioctadec-11-enoyl, n-C18:1) => CO2 + Phosphatidylethanolamine (dioctadec-11-enoyl, n-C18:1)  (cytosol)

56. Diacylglycerol kinase (n-C14:0)
   1,2-Diacyl-sn-glycerol (ditetradecanoyl, n-C14:0) + ATP => ADP + H+ + 1,2-ditetradecanoyl-sn-glycerol 3-phosphate  (cytosol)
   Genes: WP_052710040.1

57. Diacylglycerol kinase (n-C16:0), EC 2.7.1.107
   1,2-Diacyl-sn-glycerol (dihexadecanoyl, n-C16:0) + ATP => ADP + H+ + 1,2-dihexadecanoyl-sn-glycerol 3-phosphate  (cytosol)
   Genes: WP_052710040.1

58. Diacylglycerol kinase (n-C18:0)
   1,2-Diacyl-sn-glycerol (dioctadecanoyl, n-C18:0) + ATP => ADP + H+ + 1,2-dioctadecanoyl-sn-glycerol 3-phosphate  (cytosol)
   Genes: WP_052710040.1

59. Diacylglycerol kinase (n-C18:1)
   1,2-Diacyl-sn-glycerol (dioctadec-11-enoyl, n-C18:1) + ATP => ADP + H+ + 1,2-dioctadec-11-enoyl-sn-glycerol 3-phosphate  (cytosol)
   Genes: WP_052710040.1

60. Glycerophosphodiester phosphodiesterase (Glycerophosphocholine), EC 3.1.4.46
   Sn-Glycero-3-phosphocholine + H2O => Choline + Glycerol 3-phosphate + H+  (cytosol)
   Genes: WP_045581561.1

61. Glycerol-3-phosphate dehydrogenase (NAD), EC 1.1.1.94
   Glycerol 3-phosphate + NAD+ <=> Dihydroxyacetone phosphate + H+ + NADH  (cytosol)
   Genes: WP_045580912.1 or WP_045582453.1

62. Glycerophosphodiester phosphodiesterase (Glycerophosphoserine), EC 3.1.4.46
   Glycerophosphoserine + H2O => Glycerol 3-phosphate + H+ + L-Serine  (cytosol)
   Genes: WP_045581561.1

63. Glycerophosphodiester phosphodiesterase (Glycerophosphoglycerol), EC 3.1.4.46
   Glycerophosphoglycerol + H2O => Glycerol + Glycerol 3-phosphate + H+  (cytosol)
   Genes: WP_045581561.1

64. Glycerophosphodiester phosphodiesterase (Glycerophosphoinositol), EC 3.1.4.44
   Sn-Glycero-3-phospho-1-inositol + H2O => Glycerol 3-phosphate + H+ + Myo-Inositol  (cytosol)
   Genes: WP_045581561.1

65. Lysophospholipase L2 (2-acylglycerophosphoethanolamine, n-C16:0), EC 3.1.1.5
   2-Acyl-sn-glycero-3-phosphoethanolamine (n-C16:0) + H2O => Sn-Glycero-3-phosphoethanolamine + H+ + Hexadecanoate (n-C16:0)  (cytosol)
   Genes: WP_082108916.1

66. Glycerophosphodiester phosphodiesterase (Glycerophosphoethanolamine), EC 3.1.4.46
   Sn-Glycero-3-phosphoethanolamine + H2O => Ethanolamine + Glycerol 3-phosphate + H+  (cytosol)
   Genes: WP_045581561.1

67. 2-acyl-glycerophospho-glycerol acyltransferase (n-C16:0)
   2-Acyl-sn-glycero-3-phosphoglycerol (n-C16:0) + ATP + Hexadecanoate (n-C16:0) => AMP + Phosphatidylglycerol (dihexadecanoyl, n-C16:0) + Diphosphate  (cytosol)

68. Lysophospholipase L2 (2-acylglycerophosphoethanolamine, n-C18:0), EC 3.1.1.5
   2-Acyl-sn-glycero-3-phosphoethanolamine (n-C18:0) + H2O => Sn-Glycero-3-phosphoethanolamine + H+ + Octadecanoate (n-C18:0)  (cytosol)
   Genes: WP_082108916.1

69. 2-acyl-glycerophospho-glycerol acyltransferase (n-C18:0)
   2-Acyl-sn-glycero-3-phosphoglycerol (n-C18:0) + ATP + Octadecanoate (n-C18:0) => AMP + Phosphatidylglycerol (dioctadecanoyl, n-C18:0) + Diphosphate  (cytosol)

70. Phosphatidate phosphatase (periplasmic, n-C14:0)
   H2O + 1,2-ditetradecanoyl-sn-glycerol 3-phosphate => 1,2-Diacyl-sn-glycerol (ditetradecanoyl, n-C14:0) + Phosphate  (periplasm)

71. Phosphatidate phosphatase (periplasmic, n-C16:0), EC 3.1.3.4
   H2O + 1,2-dihexadecanoyl-sn-glycerol 3-phosphate => 1,2-Diacyl-sn-glycerol (dihexadecanoyl, n-C16:0) + Phosphate  (periplasm)

72. Phosphatidate phosphatase (periplasmic, n-C18:0)
   H2O + 1,2-dioctadecanoyl-sn-glycerol 3-phosphate => 1,2-Diacyl-sn-glycerol (dioctadecanoyl, n-C18:0) + Phosphate  (periplasm)

73. Phosphatidylglycerol phosphate phosphatase (periplasm, n-C14:0), EC 3.1.3.27
   H2O + Phosphatidylglycerophosphate (didodecanoyl, n-C12:0) => Phosphatidylglycerol (didodecanoyl, n-C12:0) + Phosphate  (periplasm)

74. Phospholipase A2 (phosphatidylglycerol, n-C12:0) (periplasm)
   H2O + Phosphatidylglycerol (didodecanoyl, n-C12:0) => 1-Acyl-sn-glycero-3-phosphoglycerol (n-C12:0) + Dodecanoate (n-C12:0) + H+  (periplasm)

75. Lysophospholipase L1 (2-acylglycerophosphoglycerol, n-C12:0) (periplasm)
   1-Acyl-sn-glycero-3-phosphoglycerol (n-C12:0) + H2O => Dodecanoate (n-C12:0) + Glycerophosphoglycerol + H+  (periplasm)
   Genes: WP_045582304.1 or WP_045582506.1

76. Phosphatidylglycerol phosphate phosphatase (periplasm, n-C14:0)
   H2O + Phosphatidylglycerophosphate (ditetradecanoyl, n-C14:0) => Phosphatidylglycerol (ditetradecanoyl, n-C14:0) + Phosphate  (periplasm)

77. Phospholipase A1 (phosphatidylglycerol, n-C14:0) (periplasm)
   H2O + Phosphatidylglycerol (ditetradecanoyl, n-C14:0) => 2-Acyl-sn-glycero-3-phosphoglycerol (n-C14:0) + H+ + Tetradecanoate (n-C14:0)  (periplasm)

78. Phospholipase A2 (phosphatidylglycerol, n-C14:0) (periplasm)
   H2O + Phosphatidylglycerol (ditetradecanoyl, n-C14:0) => 1-Acyl-sn-glycero-3-phosphoglycerol (n-C14:0) + H+ + Tetradecanoate (n-C14:0)  (periplasm)

79. Lysophospholipase L1 (2-acylglycerophosphoglycerol, n-C14:0) (periplasm)
   1-Acyl-sn-glycero-3-phosphoglycerol (n-C14:0) + H2O => Glycerophosphoglycerol + H+ + Tetradecanoate (n-C14:0)  (periplasm)
   Genes: WP_045582304.1 or WP_045582506.1

80. Phosphatidylglycerol phosphate phosphatase (periplasm, n-C14:1)
   H2O + Phosphatidylglycerophosphate (ditetradec-7-enoyl, n-C14:1) => Phosphatidylglycerol (ditetradec-7-enoyl, n-C14:1) + Phosphate  (periplasm)

81. Phospholipase A2 (phosphatidylglycerol, n-C14:1) (periplasm)
   H2O + Phosphatidylglycerol (ditetradec-7-enoyl, n-C14:1) => 1-Acyl-sn-glycero-3-phosphoglycerol (n-C14:1) + H+ + Tetradecenoate (n-C14:1)  (periplasm)

82. Lysophospholipase L1 (2-acylglycerophosphoglycerol, n-C14:1) (periplasm)
   1-Acyl-sn-glycero-3-phosphoglycerol (n-C14:1) + H2O => Glycerophosphoglycerol + H+ + Tetradecenoate (n-C14:1)  (periplasm)
   Genes: WP_045582304.1 or WP_045582506.1

83. Phosphatidylglycerol phosphate phosphatase (periplasm, n-C16:0), EC 3.1.3.27
   H2O + Phosphatidylglycerophosphate (dihexadecanoyl, n-C16:0) => Phosphatidylglycerol (dihexadecanoyl, n-C16:0) + Phosphate  (periplasm)

84. Phospholipase A1 (phosphatidylglycerol, n-C16:0) (periplasm)
   H2O + Phosphatidylglycerol (dihexadecanoyl, n-C16:0) => 2-Acyl-sn-glycero-3-phosphoglycerol (n-C16:0) + H+ + Hexadecanoate (n-C16:0)  (periplasm)

85. Phospholipase A2 (phosphatidylglycerol, n-C16:0) (periplasm)
   H2O + Phosphatidylglycerol (dihexadecanoyl, n-C16:0) => 1-Acyl-sn-glycero-3-phosphoglycerol (n-C16:0) + H+ + Hexadecanoate (n-C16:0)  (periplasm)

86. Lysophospholipase L1 (2-acylglycerophosphoglycerol, n-C16:0) (periplasm)
   1-Acyl-sn-glycero-3-phosphoglycerol (n-C16:0) + H2O => Glycerophosphoglycerol + H+ + Hexadecanoate (n-C16:0)  (periplasm)
   Genes: WP_045582304.1 or WP_045582506.1

87. Phosphatidylglycerol phosphate phosphatase (periplasm, n-C16:1), EC 3.1.3.27
   H2O + Phosphatidylglycerophosphate (dihexadec-9-enoyl, n-C16:1) => Phosphatidylglycerol (dihexadec-9-enoyl, n-C16:1) + Phosphate  (periplasm)

88. Phospholipase A1 (phosphatidylglycerol, n-C16:1) (periplasm)
   H2O + Phosphatidylglycerol (dihexadec-9-enoyl, n-C16:1) => 2-Acyl-sn-glycero-3-phosphoglycerol (n-C16:1) + H+ + Hexadecenoate (n-C16:1)  (periplasm)

89. Phospholipase A2 (phosphatidylglycerol, n-C16:1) (periplasm)
   H2O + Phosphatidylglycerol (dihexadec-9-enoyl, n-C16:1) => 1-Acyl-sn-glycero-3-phosphoglycerol (n-C16:1) + H+ + Hexadecenoate (n-C16:1)  (periplasm)

90. Lysophospholipase L1 (2-acylglycerophosphoglycerol, n-C16:1) (periplasm)
   1-Acyl-sn-glycero-3-phosphoglycerol (n-C16:1) + H2O => Glycerophosphoglycerol + H+ + Hexadecenoate (n-C16:1)  (periplasm)
   Genes: WP_045582304.1 or WP_045582506.1

91. Phosphatidylglycerol phosphate phosphatase (periplasm, n-C18:0), EC 3.1.3.27
   H2O + Phosphatidylglycerophosphate (dioctadecanoyl, n-C18:0) => Phosphatidylglycerol (dioctadecanoyl, n-C18:0) + Phosphate  (periplasm)

92. Phospholipase A1 (phosphatidylglycerol, n-C18:0) (periplasm)
   H2O + Phosphatidylglycerol (dioctadecanoyl, n-C18:0) => 2-Acyl-sn-glycero-3-phosphoglycerol (n-C18:0) + H+ + Octadecanoate (n-C18:0)  (periplasm)

93. Phospholipase A2 (phosphatidylglycerol, n-C18:0) (periplasm)
   H2O + Phosphatidylglycerol (dioctadecanoyl, n-C18:0) => 1-Acyl-sn-glycero-3-phosphoglycerol (n-C18:0) + H+ + Octadecanoate (n-C18:0)  (periplasm)

94. Lysophospholipase L1 (2-acylglycerophosphoglycerol, n-C18:0) (periplasm)
   1-Acyl-sn-glycero-3-phosphoglycerol (n-C18:0) + H2O => Glycerophosphoglycerol + H+ + Octadecanoate (n-C18:0)  (periplasm)
   Genes: WP_045582304.1 or WP_045582506.1

95. Phosphatidylglycerol phosphate phosphatase (periplasm, n-C18:1), EC 3.1.3.27
   H2O + Phosphatidylglycerophosphate (dioctadec-11-enoyl, n-C18:1) => Phosphatidylglycerol (dioctadec-11-enoyl, n-C18:1) + Phosphate  (periplasm)

96. Cardiolipin synthase (periplasmic, n-C18:1)
   2 Phosphatidylglycerol (dioctadec-11-enoyl, n-C18:1) <=> Cardiolipin (tetraoctadec-11-enoyl, n-C18:1) + Glycerol  (periplasm)
   Genes: WP_045583906.1 or WP_052709920.1

97. Cardiolipin hydrolase (periplasm, n-C18:1)
   Cardiolipin (tetraoctadec-11-enoyl, n-C18:1) + H2O => H+ + 1,2-dioctadec-11-enoyl-sn-glycerol 3-phosphate + Phosphatidylglycerol (dioctadec-11-enoyl, n-C18:1)  (periplasm)

98. Phosphatidate phosphatase (periplasmic, n-C18:1)
   H2O + 1,2-dioctadec-11-enoyl-sn-glycerol 3-phosphate => 1,2-Diacyl-sn-glycerol (dioctadec-11-enoyl, n-C18:1) + Phosphate  (periplasm)

99. Phospholipase A2 (phosphatidylglycerol, n-C18:1) (periplasm)
   H2O + Phosphatidylglycerol (dioctadec-11-enoyl, n-C18:1) => 1-Acyl-sn-glycero-3-phosphoglycerol (n-C18:1) + H+ + Octadecenoate (n-C18:1)  (periplasm)

100. Lysophospholipase L1 (2-acylglycerophosphoglycerol, n-C18:1) (periplasm)
   1-Acyl-sn-glycero-3-phosphoglycerol (n-C18:1) + H2O => Glycerophosphoglycerol + H+ + Octadecenoate (n-C18:1)  (periplasm)
   Genes: WP_045582304.1 or WP_045582506.1

101. Phospholipase A1 (phosphatidylethanolamine, n-C14:0) (periplasm)
   H2O + Phosphatidylethanolamine (ditetradecanoyl, n-C14:0) => 2-Acyl-sn-glycero-3-phosphoethanolamine (n-C14:0) + H+ + Tetradecanoate (n-C14:0)  (periplasm)

102. Phospholipase A1 (phosphatidylethanolamine, n-C16:0) (periplasm), EC 3.1.1.32
   H2O + Phosphatidylethanolamine (dihexadecanoyl, n-C16:0) => 2-Acyl-sn-glycero-3-phosphoethanolamine (n-C16:0) + H+ + Hexadecanoate (n-C16:0)  (periplasm)

103. Phospholipase A1 (phosphatidylethanolamine, n-C18:0) (periplasm), EC 3.1.1.32
   H2O + Phosphatidylethanolamine (dioctadecanoyl, n-C18:0) => 2-Acyl-sn-glycero-3-phosphoethanolamine (n-C18:0) + H+ + Octadecanoate (n-C18:0)  (periplasm)

104. Phospholipase A2 (phosphatidate, n-C12:0) (periplasm), EC 3.1.1.4
   H2O + 1,2-didodecanoyl-sn-glycerol 3-phosphate => 1-dodecanoyl-sn-glycerol 3-phosphate + Dodecanoate (n-C12:0) + H+  (periplasm)

105. Lysophospholipase L1 (2-acylglycerophosphotidate, n-C12:0) (periplasm), EC 3.1.1.5
   1-dodecanoyl-sn-glycerol 3-phosphate + H2O => Dodecanoate (n-C12:0) + Glycerol 3-phosphate + H+  (periplasm)
   Genes: WP_045582304.1 or WP_045582506.1

106. Phospholipase A2 (phosphatidate, n-C14:1) (periplasm), EC 3.1.1.4
   H2O + 1,2-ditetradec-7-enoyl-sn-glycerol 3-phosphate => 1-tetradec-7-enoyl-sn-glycerol 3-phosphate + H+ + Tetradecenoate (n-C14:1)  (periplasm)

107. Lysophospholipase L1 (2-acylglycerophosphotidate, n-C14:1) (periplasm), EC 3.1.1.5
   1-tetradec-7-enoyl-sn-glycerol 3-phosphate + H2O => Glycerol 3-phosphate + H+ + Tetradecenoate (n-C14:1)  (periplasm)
   Genes: WP_045582304.1 or WP_045582506.1

108. Phospholipase A2 (phosphatidate, n-C16:1) (periplasm)
   H2O + 1,2-dihexadec-9-enoyl-sn-glycerol 3-phosphate => 1-hexadec-9-enoyl-sn-glycerol 3-phosphate + H+ + Hexadecenoate (n-C16:1)  (periplasm)

109. Lysophospholipase L1 (2-acylglycerophosphotidate, n-C16:1) (periplasm)
   1-hexadec-9-enoyl-sn-glycerol 3-phosphate + H2O => Glycerol 3-phosphate + H+ + Hexadecenoate (n-C16:1)  (periplasm)
   Genes: WP_045582304.1 or WP_045582506.1

110. Phospholipase A2 (phosphatidylethanolamine, n-C12:0) (periplasm)
   H2O + Phosphatidylethanolamine (didodecanoyl, n-C12:0) => 1-Acyl-sn-glycero-3-phosphoethanolamine (n-C12:0) + Dodecanoate (n-C12:0) + H+  (periplasm)

111. Lysophospholipase L1 (2-acylglycerophosphoethanolamine, n-C12:0) (periplasm)
   1-Acyl-sn-glycero-3-phosphoethanolamine (n-C12:0) + H2O => Dodecanoate (n-C12:0) + Sn-Glycero-3-phosphoethanolamine + H+  (periplasm)
   Genes: WP_045582304.1 or WP_045582506.1

112. Phospholipase A2 (phosphatidylethanolamine, n-C16:1) (periplasm)
   H2O + Phosphatidylethanolamine (dihexadec-9enoyl, n-C16:1) => 1-Acyl-sn-glycero-3-phosphoethanolamine (n-C16:1) + H+ + Hexadecenoate (n-C16:1)  (periplasm)

113. Lysophospholipase L1 (2-acylglycerophosphoethanolamine, n-C16:1) (periplasm)
   1-Acyl-sn-glycero-3-phosphoethanolamine (n-C16:1) + H2O => Sn-Glycero-3-phosphoethanolamine + H+ + Hexadecenoate (n-C16:1)  (periplasm)
   Genes: WP_045582304.1 or WP_045582506.1

114. Phospholipase A2 (phosphatidylethanolamine, n-C18:1) (periplasm)
   H2O + Phosphatidylethanolamine (dioctadec-11-enoyl, n-C18:1) => 1-Acyl-sn-glycero-3-phosphoethanolamine (n-C18:1) + H+ + Octadecenoate (n-C18:1)  (periplasm)

115. Lysophospholipase L1 (2-acylglycerophosphoethanolamine, n-C18:1) (periplasm)
   1-Acyl-sn-glycero-3-phosphoethanolamine (n-C18:1) + H2O => Sn-Glycero-3-phosphoethanolamine + H+ + Octadecenoate (n-C18:1)  (periplasm)
   Genes: WP_045582304.1 or WP_045582506.1

Genes: WP_045580551.1, WP_014247969.1, WP_045581369.1, WP_045582458.1, WP_045582248.1, WP_045583906.1, WP_052709920.1, WP_052710040.1, WP_052709847.1, WP_045580912.1, WP_045582453.1, WP_045581561.1, WP_045582304.1, WP_045582506.1, WP_082108916.1, WP_045580062.1, WP_045582173.1, WP_045580719.1, WP_052709899.1

Subsystem: Glycerophospholipid metabolism